Erythritol degradation in Bradyrhizobium cajani

Class: Carbohydrate metabolism. Proteins placed by automatic annotation (unreviewed entries).

Member: L-erythrulose-1-phosphate isomerase (EC 5.3.1.33). Genes: tpiA (GPL20_29515, A0A844TDH1)
  L-erythrulose 1-phosphate = D-erythrulose 4-phosphate [RHEA:49588]
